Organism: Arabidopsis thaliana
Source: MapMan bin assignment (MapMan store resource 532)

Genes assigned to this bin (1):
- FY (Transducin/WD40 repeat-like superfamily protein)

MapMan bin: Plant reproduction > flowering > autonomous floral-promotion pathway > flowering time factor (FY)
Identifier: 28.1.2.3
Parent bin: Plant reproduction > flowering > autonomous floral-promotion pathway
